Organism: Populus trichocarpa
Source: PlantRegMap
Method: promoter scan with the factor's binding motif, no further support

Genes with the motif in their promoter (626):
Potri.001G000200, Potri.001G001600, Potri.001G004100, Potri.001G006700, Potri.001G017600, Potri.001G039700, Potri.001G043300, Potri.001G044800, Potri.001G051500, Potri.001G053500, Potri.001G058800, Potri.001G059700, Potri.001G066300, Potri.001G072300, Potri.001G083600, Potri.001G088500, Potri.001G097900, Potri.001G105900, Potri.001G112800, Potri.001G139400, Potri.001G150500, Potri.001G161400, Potri.001G164600, Potri.001G165200, Potri.001G171500,
Potri.001G173500, Potri.001G174900, Potri.001G181900, Potri.001G183200, Potri.001G191300, Potri.001G214500, Potri.001G215500, Potri.001G216200, Potri.001G217000, Potri.001G220700, Potri.001G221500, Potri.001G231000, Potri.001G231600, Potri.001G232200, Potri.001G235700, Potri.001G246900, Potri.001G249500, Potri.001G250700, Potri.001G251100, Potri.001G256600, Potri.001G257500, Potri.001G259700, Potri.001G270700, Potri.001G275100, Potri.001G276300,
Potri.001G278200, Potri.001G286600, Potri.001G288600, Potri.001G292000, Potri.001G298300, Potri.001G299600, Potri.001G305600, Potri.001G331000, Potri.001G332700, Potri.001G338400, Potri.001G357700, Potri.001G360400, Potri.001G367800, Potri.001G373300, Potri.001G375700, Potri.001G376200, Potri.001G386700, Potri.001G398000, Potri.001G398200, Potri.001G405100, Potri.001G431000, Potri.001G436400, Potri.001G438300, Potri.001G438600, Potri.001G454700,
Potri.001G456400, Potri.001G466100, Potri.001G466700, Potri.001G469900, Potri.002G005900, Potri.002G006200, Potri.002G021500, Potri.002G022300, Potri.002G042800, Potri.002G043300, Potri.002G057700, Potri.002G061700, Potri.002G061800, Potri.002G083100, Potri.002G093300, Potri.002G101800, Potri.002G112300, Potri.002G112400, Potri.002G117300, Potri.002G117800, Potri.002G122800, Potri.002G123300, Potri.002G134200, Potri.002G135900, Potri.002G136000,
Potri.002G139800, Potri.002G140600, Potri.002G142200, Potri.002G144100, Potri.002G147700, Potri.002G147800, Potri.002G155300, Potri.002G165800, Potri.002G168100, Potri.002G168800, Potri.002G169600, Potri.002G172500, Potri.002G181200, Potri.002G184200, Potri.002G184700, Potri.002G187500, Potri.002G190800, Potri.002G199300, Potri.002G204000, Potri.002G207800, Potri.002G216600, Potri.002G219700, Potri.002G222600, Potri.002G227500, Potri.002G239500,
Potri.002G259900, Potri.003G024200, Potri.003G035600, Potri.003G038700, Potri.003G054300, Potri.003G054600, Potri.003G078600, Potri.003G097900, Potri.003G100200, Potri.003G110400, Potri.003G113800, Potri.003G117000, Potri.003G119400, Potri.003G148900, Potri.003G159600, Potri.003G169100, Potri.003G188500, Potri.003G197400, Potri.003G210500, Potri.003G213400, Potri.003G215000, Potri.003G220000, Potri.003G224000, Potri.004G004100, Potri.004G007000,
Potri.004G017600, Potri.004G021500, Potri.004G028100, Potri.004G051600, Potri.004G053500, Potri.004G053800, Potri.004G055500, Potri.004G064800, Potri.004G064900, Potri.004G067000, Potri.004G108800, Potri.004G129500, Potri.004G133600, Potri.004G137700, Potri.004G141100, Potri.004G143200, Potri.004G152200, Potri.004G167700, Potri.004G168400, Potri.004G181100, Potri.004G183000, Potri.004G184400, Potri.004G190200, Potri.004G195700, Potri.004G206900,
Potri.004G213500, Potri.004G215300, Potri.004G217300, Potri.004G230900, Potri.005G004800, Potri.005G008200, Potri.005G010000, Potri.005G022700, Potri.005G028800, Potri.005G029200, Potri.005G029800, Potri.005G030800, Potri.005G031300, Potri.005G031700, Potri.005G033800, Potri.005G036900, Potri.005G043400, Potri.005G045500, Potri.005G058400, Potri.005G066400, Potri.005G072500, Potri.005G075400, Potri.005G079200, Potri.005G081300, Potri.005G082800,
Potri.005G106400, Potri.005G110900, Potri.005G112600, Potri.005G114000, Potri.005G142800, Potri.005G153200, Potri.005G153500, Potri.005G168600, Potri.005G185600, Potri.005G188900, Potri.005G200100, Potri.005G205300, Potri.005G211400, Potri.005G226000, Potri.005G229500, Potri.005G234200, Potri.005G247300, Potri.005G248800, Potri.006G006300, Potri.006G022700, Potri.006G026900, Potri.006G035700, Potri.006G039300, Potri.006G055900, Potri.006G066800,
Potri.006G072300, Potri.006G074400, Potri.006G081600, Potri.006G083400, Potri.006G085500, Potri.006G090800, Potri.006G107400, Potri.006G122900, Potri.006G123200, Potri.006G140000, Potri.006G141100, Potri.006G152800, Potri.006G155500, Potri.006G164600, Potri.006G180400, Potri.006G180900, Potri.006G184000, Potri.006G185700, Potri.006G214800, Potri.006G218200, Potri.006G228600, Potri.006G243600, Potri.006G243700, Potri.006G254000, Potri.006G263000,
Potri.006G266300, Potri.006G273000, Potri.007G007000, Potri.007G021000, Potri.007G021300, Potri.007G025200, Potri.007G033900, Potri.007G034300, Potri.007G042200, Potri.007G050500, Potri.007G055100, Potri.007G074900, Potri.007G076700, Potri.007G077100, Potri.007G088400, Potri.007G093700, Potri.007G104100, Potri.007G123300, Potri.007G126400, Potri.007G126900, Potri.007G131200, Potri.007G133000, Potri.007G137800, Potri.007G142800, Potri.008G012700,
Potri.008G020100, Potri.008G020200, Potri.008G024900, Potri.008G026100, Potri.008G026300, Potri.008G027400, Potri.008G040700, Potri.008G053500, Potri.008G069500, Potri.008G073400, Potri.008G074800, Potri.008G081300, Potri.008G092700, Potri.008G105300, Potri.008G107800, Potri.008G116900, Potri.008G120100, Potri.008G125900, Potri.008G135300, Potri.008G137000, Potri.008G143600, Potri.008G150100, Potri.008G163200, Potri.008G172300, Potri.008G187100,
Potri.008G206500, Potri.008G217700, Potri.008G218000, Potri.008G222600, Potri.008G224700, Potri.009G007900, Potri.009G013400, Potri.009G013500, Potri.009G015400, Potri.009G020000, Potri.009G046400, Potri.009G062600, Potri.009G070300, Potri.009G073800, Potri.009G092900, Potri.009G095800, Potri.009G096400, Potri.009G099800, Potri.009G107600, Potri.009G121900, Potri.009G124500, Potri.009G129600, Potri.009G129700, Potri.009G131200, Potri.009G132600,
Potri.009G138500, Potri.009G138900, Potri.009G148800, Potri.009G161900, Potri.010G000600, Potri.010G003100, Potri.010G003600, Potri.010G004200, Potri.010G004400, Potri.010G015100, Potri.010G026200, Potri.010G026700, Potri.010G034300, Potri.010G035900, Potri.010G045000, Potri.010G045600, Potri.010G052400, Potri.010G061500, Potri.010G066600, Potri.010G066900, Potri.010G069000, Potri.010G072400, Potri.010G077900, Potri.010G078000, Potri.010G080300,
Potri.010G088800, Potri.010G098500, Potri.010G106700, Potri.010G114000, Potri.010G117900, Potri.010G124700, Potri.010G130300, Potri.010G145200, Potri.010G145800, Potri.010G149400, Potri.010G160800, Potri.010G161300, Potri.010G177700, Potri.010G179200, Potri.010G195400, Potri.010G198200, Potri.010G200900, Potri.010G206500, Potri.010G221400, Potri.010G228800, Potri.011G002500, Potri.011G009000, Potri.011G009700, Potri.011G011100, Potri.011G011700,
Potri.011G015900, Potri.011G016900, Potri.011G019000, Potri.011G019500, Potri.011G026100, Potri.011G035000, Potri.011G038900, Potri.011G045200, Potri.011G065300, Potri.011G067300, Potri.011G068500, Potri.011G070400, Potri.011G070500, Potri.011G073500, Potri.011G075700, Potri.011G076400, Potri.011G085900, Potri.011G094900, Potri.011G117400, Potri.011G125200, Potri.011G126800, Potri.011G154600, Potri.011G158000, Potri.011G158100, Potri.011G166700,
Potri.011G169100, Potri.012G006100, Potri.012G006300, Potri.012G023800, Potri.012G024400, Potri.012G035000, Potri.012G035100, Potri.012G038300, Potri.012G047400, Potri.012G048100, Potri.012G057500, Potri.012G059800, Potri.012G079500, Potri.012G079900, Potri.012G082100, Potri.012G095100, Potri.012G105900, Potri.012G108400, Potri.012G108700, Potri.012G115800, Potri.012G118800, Potri.012G120300, Potri.012G128200, Potri.012G134600, Potri.012G140900,
Potri.012G144100, Potri.012G144600, Potri.013G005800, Potri.013G009500, Potri.013G013200, Potri.013G018100, Potri.013G023200, Potri.013G024000, Potri.013G025600, Potri.013G027700, Potri.013G051600, Potri.013G051700, Potri.013G055100, Potri.013G056400, Potri.013G063100, Potri.013G064100, Potri.013G069800, Potri.013G082200, Potri.013G095500, Potri.013G099800, Potri.013G106500, Potri.013G106800, Potri.013G110800, Potri.013G139300, Potri.013G143900,
Potri.013G157400, Potri.014G024400, Potri.014G025500, Potri.014G032800, Potri.014G037300, Potri.014G038400, Potri.014G040600, Potri.014G044500, Potri.014G049800, Potri.014G057200, Potri.014G061000, Potri.014G063300, Potri.014G085600, Potri.014G089700, Potri.014G091400, Potri.014G092300, Potri.014G107100, Potri.014G108600, Potri.014G115000, Potri.014G117600, Potri.014G119800, Potri.014G126100, Potri.014G127500, Potri.014G137100, Potri.014G150300,
Potri.014G154400, Potri.014G160200, Potri.014G163000, Potri.014G183700, Potri.014G188300, Potri.015G002600, Potri.015G003100, Potri.015G003200, Potri.015G003700, Potri.015G007200, Potri.015G017400, Potri.015G019200, Potri.015G032400, Potri.015G036800, Potri.015G039800, Potri.015G040400, Potri.015G040600, Potri.015G040700, Potri.015G043900, Potri.015G045300, Potri.015G057200, Potri.015G077900, Potri.015G080200, Potri.015G085200, Potri.015G092600,
Potri.015G100200, Potri.015G107200, Potri.015G115400, Potri.015G126900, Potri.015G139800, Potri.016G004500, Potri.016G005100, Potri.016G014900, Potri.016G017900, Potri.016G057900, Potri.016G073200, Potri.016G076000, Potri.016G083500, Potri.016G087100, Potri.016G113200, Potri.016G114500, Potri.016G122500, Potri.016G140300, Potri.017G000900, Potri.017G007300, Potri.017G016000, Potri.017G019400, Potri.017G025200, Potri.017G032000, Potri.017G039600,
Potri.017G042000, Potri.017G062700, Potri.017G064100, Potri.017G064800, Potri.017G069800, Potri.017G070500, Potri.017G074800, Potri.017G088700, Potri.017G102900, Potri.017G106900, Potri.017G120200, Potri.017G139200, Potri.017G139300, Potri.017G139900, Potri.017G144400, Potri.017G150000, Potri.017G154200, Potri.018G013500, Potri.018G038900, Potri.018G039600, Potri.018G041100, Potri.018G042900, Potri.018G057800, Potri.018G060000, Potri.018G068100,
Potri.018G069700, Potri.018G070700, Potri.018G088400, Potri.018G088700, Potri.018G090200, Potri.018G098000, Potri.018G099900, Potri.018G101600, Potri.018G111800, Potri.018G115800, Potri.018G119200, Potri.018G119900, Potri.018G122300, Potri.018G122600, Potri.018G124800, Potri.018G126600, Potri.018G132100, Potri.018G136900, Potri.018G140600, Potri.018G144600, Potri.018G144800, Potri.018G150200, Potri.018G150700, Potri.019G002200, Potri.019G005700,
Potri.019G009600, Potri.019G016900, Potri.019G024400, Potri.019G029100, Potri.019G030900, Potri.019G036500, Potri.019G041500, Potri.019G049500, Potri.019G058900, Potri.019G065700, Potri.019G069700, Potri.019G075800, Potri.019G082100, Potri.019G092600, Potri.019G093000, Potri.019G094100, Potri.019G102000, Potri.019G118600, Potri.019G119900, Potri.019G125900, Potri.019G130700, Potri.T000500, Potri.T011400, Potri.T012100, Potri.T017300,
Potri.T021700, Potri.T021800, Potri.T022400, Potri.T023900, Potri.T036800, Potri.T038100, Potri.T038800, Potri.T041800, Potri.T045200, Potri.T045500, Potri.T050500, Potri.T053300, Potri.T055200, Potri.T063000, Potri.T079800, Potri.T088700, Potri.T111100, Potri.T115200, Potri.T116100, Potri.T119300, Potri.T144300, Potri.T151900, Potri.T161800, Potri.T167400, Potri.T180400,
Potri.T180800

Regulon: Potri.007G093900 targets
